# Carbohydrate metabolism > gluconeogenesis > pyruvate orthophosphate dikinase activity > regulatory pyruvate orthophosphate dikinase kinase

Organism: Olea europaea
Source: MapMan bin assignment (PLAZA 5.0)

Genes assigned to this bin (1):
- Oeu030985.2

Identifier: 3.10.2.2
Parent bin: Carbohydrate metabolism > gluconeogenesis > pyruvate orthophosphate dikinase activity
